Organism: Spirodela polyrhiza
Source: SpirodelaCyc enzyme list, placed on PMN pathways by enzyme name (computationally predicted pathway/genome database)

Reaction steps:
1. 3-dehydroquinate => H2O + 3-dehydroshikimate (EC 4.2.1.10)
   enzyme: 3-dehydroquinate dehydratase, encoded by SPIPO3G0042800
2. H+ + 3-dehydroshikimate + NADPH => shikimate + NADP+ (EC 1.1.1.25)
   enzyme: shikimate dehydrogenase, encoded by SPIPO3G0042800
3. shikimate + ATP => H+ + shikimate 3-phosphate + ADP (EC 2.7.1.71)
   enzyme: shikimate kinase, encoded by SPIPO15G0004200
4. shikimate 3-phosphate + phosphoenolpyruvate => 5-enolpyruvoyl-shikimate 3-phosphate + phosphate (EC 2.5.1.19)
   enzyme: 3-phosphoshikimate 1-carboxyvinyltransferase, encoded by SPIPO1G0088900
5. 5-enolpyruvoyl-shikimate 3-phosphate => phosphate + chorismate (EC 4.2.3.5)
   enzyme: chorismate synthase, encoded by SPIPO4G0063400

Genes (4): SPIPO3G0042800, SPIPO15G0004200, SPIPO1G0088900, SPIPO4G0063400

The pathway described above is: chorismate biosynthesis from 3-dehydroquinate

Identifier: PWY-6163
Pathway class: Chorismate Biosynthesis
Part of: chorismate biosynthesis I
Linked pathways: 3-dehydroquinate -> 3-dehydroquinate biosynthesis I
Evidence in the reference record: experimental

Summary (from the reference record of this pathway):
Background In this pathway chorismate is synthesized from 3-dehydroquinate. The pathway is found in prokaryotes (both bacteria and archaea) and several eukaryotes, including ascomycete fungi, apicomplexans, plants and algae [PMID 16963634]. However, it's starting point, 3-dehydroquinate, can be synthesized in different routes. In most microorganisms it is synthesized from D-erythrose 4-phosphate (see 3-dehydroquinate biosynthesis I), but the methanogens of the Euryarchaeota phylum utilize an alternative route [PMID 15182204] (see 3-dehydroquinate biosynthesis II (archaea)). Chorismate is an intermediate in the synthesis of the three aromatic amino acids: L-phenylalanine, L-tyrosine and L-tryptophan. These amino acids serve as substrates in other pathways for secondary metabolites such as alkaloids, flavonoids, lignin, coumarin, indole derivatives and other phenolic compounds [PMID 22296303]. Shikimate is an important intermediate in the chorismate biosynthetic pathway. It was first isolated from Japanese star anise. Shikimate is used for the production of some antiviral drugs used to halt the spread of the flu virus, but as a biosynthetic intermediate, it is usually not found in high concentrations in organisms. Shikimate can be easily harvested from the needles of several species of pine trees, and biosynthetic pathways in Escherichia coli have been enhanced to obtain sufficient amounts of the metabolite for commercial use. About this Pathway 3-deoxy-d-arabino-heptulosonate 7-phosphate synthase (DAHP synthase) catalyzes the condensation of phosphoenolpyruvate and D-erythrose 4-phosphate to form 3-deoxy-D-arabino-heptulosonate 7-phosphate (DAHP). It is a crucial enzyme that controls flux through the chorismate pathway in plants [PMID 22296303]. Three different isoforms of the enzyme encoded by aroF, aroG and aroH are expressed in Escherichia coli and these enzymes are subject to feedback inhibition by the aromatic amino acids produced [PMID 4884590]. 3-dehydroquinate synthase catalyzes the transformation of DAHP to 3-dehydroquinate (DHQ). While this reaction requires NAD as a cofactor, there is no net use of NAD as the reaction regenerates it. 3-dehydroquinate dehydratase hydrolyzes DHQ to 3-dehydroshikimate which is subsequently reduced to shikimate by shikimate dehydrogenase. Shikimate kinase catalyzes the fifth reaction in chorismate biosynthesis. The kinase forms a complex with the bifunctional DAHP synthase-chorismate mutase enzyme. The complex may serve as a regulatory unit [PMID 170268]. 5-enolpyruvoylshikimate-3-phosphate synthase catalyzes the penultimate step in chorismate biosynthesis. The synthase is activated by ammonium ions and exhibits allosteric behavior. Glyphosate (N-phosphonomethyl glycine) acts as a competitive inhibitor with respect to PEP and as a partial uncompetitive inhibitor with respect to shikimate 3-P [PMID 3111378, 7744055, 7589547]. Chorismate synthase acts in the shikimate pathway. It catalyses the conversion of 5-enolpyruvylshikimate 3-phosphate into chorismate, the key branch-point intermediate in aromatic biosynthesis.
